Organism: Sus scrofa

Receptors in cell-cell communication lists:
1. EGFR: listed by ConnectomeDB2025; inferred from the human pair; PMID 12297049, 3018723
2. ERBB2: listed by ConnectomeDB2025; inferred from the human pair; PMID 10918572
3. ERBB4: listed by ConnectomeDB2025; inferred from the human pair; PMID 10918572

Ligand: TGFA
Protein name: Protransforming growth factor alpha